AGORA2 Lactobacillus iners ATCC 55195: Folate metabolism
Organism: Lactobacillus iners ATCC 55195
21 reactions and 19 genes.
Reactions are grouped by the subsystem they have in other AGORA2 strains.

1. 5-Formyltetrahydrofolate:L-glutamate N-formiminotransferase
   5-formyltetrahydrofolate(2-) + L-glutamate ⇌ proton + N-Formyl-L-glutamate + 5,6,7,8-Tetrahydrofolate  (cytoplasm)
   Genes: WP_006730116.1 or HMPREF9223_RS03325

2. Dihydrofolate Reductase, EC 1.5.1.3
   7,8-Dihydrofolate + proton + Nicotinamide adenine dinucleotide phosphate - reduced ⇌ Nicotinamide adenine dinucleotide phosphate + 5,6,7,8-Tetrahydrofolate  (cytoplasm)
   Genes: 888801.3.816_12.peg
   Rhea 15012; KEGG R00939; MetaNetX MNXR97401

3. TetrahydrofolateL-glutamate gamma-ligase (ADP-forming), EC 6.3.2.17
   ATP + L-glutamate + 5,6,7,8-Tetrahydrofolate → ADP + proton + hydrogenphosphate + Tetrahydrofolyl-[Glu](2)  (cytoplasm)
   Genes: 888801.3.1083_11_19.peg or 888801.3.751_11_19.peg
   MetaNetX MNXR82872

4. Formate-Tetrahydrofolate Ligase, EC 6.3.2.17
   ATP + Formate + 5,6,7,8-Tetrahydrofolate → 10-Formyltetrahydrofolate + ADP + hydrogenphosphate  (cytoplasm)
   Genes: HMPREF9223_RS02510 or WP_006736897.1
   MetaNetX MNXR2319

5. Folylpolyglutamate Synthetase (10Fthf), EC 6.3.2.17
   10-Formyltetrahydrofolate + ATP + 4 L-glutamate → 10-formyltetrahydrofolate-[Glu](5) + ADP + 3 Water + proton + hydrogenphosphate  (cytoplasm)
   Genes: HMPREF9223_RS01790 and HMPREF9223_RS01790
   MetaNetX MNXR81305

6. Methenyltetrahydrofolate Cyclohydrolase, EC 3.5.4.9
   Water + 5,10-Methenyltetrahydrofolate ⇌ 10-Formyltetrahydrofolate + proton  (cytoplasm)
   Genes: WP_006736897.1 or HMPREF9223_RS02510 or (HMPREF9223_RS01835 and HMPREF9223_RS01835)
   Rhea 23703; KEGG R01655; MetaNetX MNXR101748

7. Glutamate formiminotransferase (EC 2.1.2.5) @ Glutamate formyltransferase
   5-Formiminotetrahydrofolate + L-glutamate ⇌ N-Formimidoyl-L-glutamate + proton + 5,6,7,8-Tetrahydrofolate  (cytoplasm)
   Genes: WP_006730116.1 or HMPREF9223_RS03325
   MetaNetX MNXR32839

8. alkaline phosphatase (Dihydroneopterin), EC 3.1.3.1
   7,8-dihydroneopterin 3-triphosphate(4-) + 3 Water → Dihydroneopterin + 2 proton + 3 hydrogenphosphate  (cytoplasm)
   Genes: WP_006736985.1
   MetaNetX MNXR603

9. dihydroneopterin aldolase, EC 4.1.2.25
   Dihydroneopterin → 2-Amino-4-hydroxy-6-hydroxymethyl-7,8-dihydropteridine + glycolaldehyde  (cytoplasm)
   Genes: 888801.3.748_7.peg
   MetaNetX MNXR1567

10. dihydropteroate synthase, EC 2.5.1.15
   2-Amino-4-hydroxy-6-hydroxymethyl-7,8-dihydropteridine + 4-Aminobenzoate → Dihydropteroate + Water  (cytoplasm)
   Genes: HMPREF9223_RS01800 or folP
   MetaNetX MNXR1587

11. dihydrofolate synthase, EC 6.3.2.12
   ATP + Dihydropteroate + L-glutamate → ADP + 7,8-Dihydrofolate + proton + hydrogenphosphate  (cytoplasm)
   Genes: 888801.3.1083_11_19.peg or 888801.3.751_11_19.peg
   MetaNetX MNXR32670

12. dihydrofolate reductase, EC 1.5.1.3
   7,8-Dihydrofolate + Nicotinamide adenine dinucleotide phosphate ⇌ Folate + Nicotinamide adenine dinucleotide phosphate - reduced  (cytoplasm)
   Genes: HMPREF9223_RS02100
   MetaNetX MNXR2269

13. 2-amino-4-hydroxy-6-hydroxymethyldihydropteridine diphosphokinase, EC 2.7.6.3
   2-Amino-4-hydroxy-6-hydroxymethyl-7,8-dihydropteridine + ATP → 2-Amino-4-hydroxy-6-hydroxymethyl-7,8-dihydropteridine diphosphate + AMP + proton  (cytoplasm)
   Genes: 888801.3.749.peg
   MetaNetX MNXR55638

14. dihydropteroate synthase, EC 2.5.1.15
   2-Amino-4-hydroxy-6-hydroxymethyl-7,8-dihydropteridine diphosphate + 4-Aminobenzoate → Dihydropteroate + Diphosphate  (cytoplasm)
   Genes: 888801.3.753.peg
   MetaNetX MNXR69004

15. 5-Formethyltetrahydrofolate Cyclo-Ligase, EC 6.3.3.2
   5-formyltetrahydrofolate(2-) + ATP → ADP + 5,10-Methenyltetrahydrofolate + hydrogenphosphate  (cytoplasm)
   Genes: HMPREF9223_RS02870 or WP_006736937.1
   Rhea 10491; KEGG R02301; MetaNetX MNXR99668

16. Methylenetetrahydrofolate Dehydrogenase (NADP), EC 1.5.1.5
   5,10-Methylenetetrahydrofolate + Nicotinamide adenine dinucleotide phosphate ⇌ 5,10-Methenyltetrahydrofolate + Nicotinamide adenine dinucleotide phosphate - reduced  (cytoplasm)
   Genes: HMPREF9223_RS01835 and HMPREF9223_RS01835
   Rhea 22815; KEGG R01220; MetaNetX MNXR101749

17. methylenetetrahydrofolate reductase NADPH2, EC 1.5.1.20
   5-Methyltetrahydrofolate + Nicotinamide adenine dinucleotide phosphate ⇌ 2 proton + 5,10-Methylenetetrahydrofolate + Nicotinamide adenine dinucleotide phosphate - reduced  (cytoplasm)
   MetaNetX MNXR3645

18. GTP 7, 8-8, 9-Dihydrolase, EC 3.5.4.16
   GTP + Water → Formamidopyrimidine nucleoside triphosphate  (cytoplasm)
   Genes: HMPREF9223_RS01785
   MetaNetX MNXR2834

19. Formamidopyrimidine Nucleoside Triphosphate 7, 8-8, 9-Dihydrolase, EC 3.5.4.16
   Formamidopyrimidine nucleoside triphosphate + Water → 2,5-Diaminopyrimidine nucleoside triphosphate + Formate + proton  (cytoplasm)
   Genes: HMPREF9223_RS01785
   MetaNetX MNXR85297

20. GTP 7, 8-8, 9-Dihydrolase, EC 3.5.4.16
   2,5-Diaminopyrimidine nucleoside triphosphate → 2,5-Diamino-6-(5-triphosphoryl-3,4-trihydroxy-2-oxopentyl)- amino-4-oxopyrimidine  (cytoplasm)
   Genes: HMPREF9223_RS01785
   MetaNetX MNXR74388

21. 2-Amino-4-Hydroxy-6- (Erythro-1, 2, 3-Trihydroxypropyl) Dihydropteridine Triphosphate 7, 8-8, 9-Dihydrolase, EC 3.5.4.16
   7,8-dihydroneopterin 3-triphosphate(4-) + Water → 2,5-Diamino-6-(5-triphosphoryl-3,4-trihydroxy-2-oxopentyl)- amino-4-oxopyrimidine  (cytoplasm)
   Genes: HMPREF9223_RS01785
   MetaNetX MNXR74304

Genes: WP_006730116.1, HMPREF9223_RS03325, WP_006736985.1, HMPREF9223_RS02100, 888801.3.816_12.peg, 888801.3.1083_11_19.peg, 888801.3.751_11_19.peg, 888801.3.748_7.peg, HMPREF9223_RS01800, folP, 888801.3.753.peg, HMPREF9223_RS01790, HMPREF9223_RS02870, WP_006736937.1, HMPREF9223_RS02510, WP_006736897.1, 888801.3.749.peg, HMPREF9223_RS01835, HMPREF9223_RS01785